EMBL GEMs Thioflavicoccus mobilis 8321: Transport, Outer Membrane
Organism: Thioflavicoccus mobilis 8321
22 reactions and 7 genes.
The model file names no subsystems; reactions are grouped by the subsystem or pathway that their identifiers have in BiGG, VMH, KEGG or MetaCyc, so a group may be only a fragment of its pathway.

1. 3OXOADPt LPAREN ex RPAREN
   3-Oxoadipate [extracellular space] <-> 3-Oxoadipate [periplasm]

2. 4-hydroxybenzaldehyde transport via diffusion (extracellular to periplasm)
   4-Hydroxybenzaldehyde [extracellular space] <-> 4-Hydroxybenzaldehyde [periplasm]
   Genes: WP_015281657.1

3. Arsenate transporter (extracellular to periplasm)
   Arsenate [extracellular space] <-> Arsenate [periplasm]
   Genes: WP_015281657.1

4. Catechol transport via diffusion  extracellular to periplasm
   Catechol [extracellular space] <-> Catechol [periplasm]

5. CHOLS LPAREN ex RPAREN
   Choline sulfate [extracellular space] <-> Choline sulfate [periplasm]
   Genes: WP_015280534.1

6. Fe-enterobactin transport via ton system (extracellular)
   Fe-enterobactin [extracellular space] + H+ [periplasm] -> H+ [cytosol] + Fe-enterobactin [periplasm]

7. Guanine transport via diffusion (extracellular to periplasm)
   Guanine [extracellular space] <-> Guanine [periplasm]
   Genes: WP_015281657.1

8. Hexadecanoate transport via facilitated irreversible diffusion (extracellular to periplasm)
   Hexadecanoate (n-C16:0) [extracellular space] -> Hexadecanoate (n-C16:0) [periplasm]
   Genes: WP_015281488.1 or WP_015281711.1

9. KDO(2)-lipid IV A transport via vector (periplasm to extracellular)
   KDO(2)-lipid IV(A) [periplasm] -> KDO(2)-lipid IV(A) [extracellular space]

10. L-cysteate transport via ABC system  (extracellular to periplasm)
   L-Cysteate [extracellular space] <-> L-Cysteate [periplasm]
   Genes: WP_015281657.1

11. Nitrogen exchange, diffusion (extra-organism to periplasm)
   Nitrogen [extracellular space] <-> Nitrogen [periplasm]
   Genes: WP_015281657.1

12. Octadecanoate transport via facilitated irreversible diffusion (extracellular to periplasm)
   Octadecanoate (n-C18:0) [extracellular space] -> Octadecanoate (n-C18:0) [periplasm]
   Genes: WP_015281488.1 or WP_015281711.1

13. Octadecenoate (n-C18:1) transport via facilitated irreversible diffusion (extracellular to periplasm)
   Octadecenoate (n-C18:1) [extracellular space] -> Octadecenoate (n-C18:1) [periplasm]
   Genes: WP_015281488.1 or WP_015281711.1

14. Protoheme transport irreversible out via diffusion (periplasm to extracellular)
   Protoheme [periplasm] -> Protoheme [extracellular space]

15. Toluene  outer membrane porin transport
   Toluene [extracellular space] <-> Toluene [periplasm]
   Genes: WP_015281657.1

16. Tetradecenoate transport via facilitated irreversible diffusion (extracellular to periplasm)
   Tetradecenoate (n-C14:1) [extracellular space] -> Tetradecenoate (n-C14:1) [periplasm]
   Genes: WP_015281488.1 or WP_015281711.1

17. Vanillin transport via diffusion  extracellular to periplasm
   Vanillin [extracellular space] <-> Vanillin [periplasm]

18. Vanillate transport via diffusion  extracellular to periplasm
   Vanillate [extracellular space] <-> Vanillate [periplasm]

19. Novobiocin transport via diffusion (extracellular to periplasm)
   Novobiocin [extracellular space] <-> Novobiocin [periplasm]
   Genes: none (spontaneous)

20. Novobiocin transport via TolC system
   H+ [periplasm] + Novobiocin [periplasm] -> H+ [cytosol] + Novobiocin [extracellular space]
   Genes: WP_015279831.1 and WP_015279832.1 and WP_015280049.1

21. Rifampin transport via diffusion (extracellular to periplasm)
   Rifampin [extracellular space] <-> Rifampin [periplasm]
   Genes: none (spontaneous)

22. Rifampin transport via TolC system
   H+ [periplasm] + Rifampin [periplasm] -> H+ [cytosol] + Rifampin [extracellular space]
   Genes: WP_015279831.1 and WP_015279832.1 and WP_015280049.1